L-valine degradation in Allosphingosinicella ginsenosidimutans

Class: Amino-acid degradation. Proteins placed by automatic annotation (unreviewed entries).

Member: 3-hydroxyisobutyrate dehydrogenase (EC 1.1.1.31). Genes: mmsB (FRZ32_01690, A0A5C6TQH6)
  3-hydroxy-2-methylpropanoate + NAD(+) = 2-methyl-3-oxopropanoate + NADH + H(+) [RHEA:17681]
